A KEGG organism pathway
Organism: Phocoena phocoena (harbor porpoise) (Eukaryotes > Animals > Mammals > Artiodactyla)
Projected from a reference pathway through KEGG orthologs, so not all of it need apply to this organism.
Only part of this genome's gene assignments is listed here.

Interactions and regulation (reference wiring, genes placed by orthology):
* Key: -> activation, -| inhibition, => induced expression, =| repressed expression, --- binding, -+- dissociation, ..> indirect effect, -/- lost interaction, ... state change.
* 4-Aminobutanoate -> GABRA5 group (GABRA5, GABRA1, GABRA6, GABRA2, GABRA4, GABRA3, GABRB3, GABRB2, GABRB1, GABRG3, GABRG2, GABRG1, GABRD, GABRE, GABRQ, GABRP, GABRR3); GABBR2/GABBR1
* GABBR2/GABBR1 -> GNAI3 group (GNAI3, GNAI1, GNAI2, GNAO1, GNB1, GNB2, GNB3, GNB5, GNG2, GNG3, GNG4, GNG5, GNG7, GNG8, GNG10, GNG11, GNG12, GNG13, GNGT1, GNGT2)
* GNAI3 group -> KCNJ6
* Morphine sulfate (USP)/Morphine hydrochloride hydrate (JP19)/Morphine (BAN) -> OPRM1
* OPRM1 -> GNAI3 group
* GNAI3 group -> KCNJ3 group (KCNJ3, KCNJ6, KCNJ9, KCNJ5)
* GNAI3 group -| ADCY1 group (ADCY1, ADCY2, ADCY3, ADCY4, ADCY5, ADCY6, ADCY7, ADCY8, ADCY9); CACNA1A/CACNA1B
* ADCY1 group -> 3',5'-Cyclic AMP
* 3',5'-Cyclic AMP -> PRKACA/PRKACB
* GRK2 group (GRK2, GRK3, GRK6, GRK5) -> OPRM1 (phosphorylation)
* OPRM1 -> GNAS/136134397 [GNAS]
* GNAI3 group -> ADCY1 group
* PRKACA/PRKACB -> GNAI3 group (phosphorylation)
* GNAS/136134397 [GNAS] -> ADCY1 group
* Dopamine -> DRD1
* DRD1 -> GNAS/136134397 [GNAS]
* ARRB1/ARRB2 --- OPRM1
* PRKCA/PRKCB/PRKCG -> ADCY1 group
* PRKCA/PRKCB/PRKCG -> GNAI3 group (phosphorylation)
* Adenosine -> ADORA1

Genes:
* GRK2 (136126279): beta-adrenergic-receptor kinase [K00910; EC 2.7.11.15]
* GRK3 (136132449): beta-adrenergic-receptor kinase [K00910; EC 2.7.11.15]
* PRKCA (136138678): classical protein kinase C alpha type [K02677; EC 2.7.11.13]
* DRD1 (136120740): dopamine receptor D1 [K04144]
* OPRM1 (136131795): mu-type opioid receptor [K04215]
* ADORA1 (136125670): adenosine receptor A1 [K04265]
* CACNA1A (136120895): voltage-dependent calcium channel P/Q type alpha-1A [K04344]
* PRKACA (136120671): protein kinase A [K04345; EC 2.7.11.11]
* PRKACB (136126694): protein kinase A [K04345; EC 2.7.11.11]
* GNG12 (136129430): guanine nucleotide-binding protein G(I)/G(S)/G(O) subunit gamma-12 [K04347]
* ARRB1 (136126755): beta-arrestin [K04439]
* ARRB2 (136138453): beta-arrestin [K04439]
* GNAO1 (136140604): guanine nucleotide-binding protein G(o) subunit alpha [K04534]
* GNB1 (136134186): guanine nucleotide-binding protein G(I)/G(S)/G(T) subunit beta-1 [K04536]
* GNB2 (136134426): guanine nucleotide-binding protein G(I)/G(S)/G(T) subunit beta-2 [K04537]
* GNB5 (136143692): guanine nucleotide-binding protein subunit beta-5 [K04539]
* GNG3 (136126341): guanine nucleotide-binding protein G(I)/G(S)/G(O) subunit gamma-3 [K04540]
* GNG4 (136136442): guanine nucleotide-binding protein G(I)/G(S)/G(O) subunit gamma-4 [K04541]
* GNG5 (136138463): guanine nucleotide-binding protein G(I)/G(S)/G(O) subunit gamma-5 [K04542]
* GNG7 (136121053): guanine nucleotide-binding protein G(I)/G(S)/G(O) subunit gamma-7 [K04543]
* GNG8 (136141386): guanine nucleotide-binding protein G(I)/G(S)/G(O) subunit gamma-8 [K04544]
* GNG10 (136124599): guanine nucleotide-binding protein G(I)/G(S)/G(O) subunit gamma-10 [K04545]
* GNG11 (136128154): guanine nucleotide-binding protein G(I)/G(S)/G(O) subunit gamma-11 [K04546]
* GNG13 (136135609): guanine nucleotide-binding protein G(I)/G(S)/G(O) subunit gamma-13 [K04547]
* GNGT1 (136128220): guanine nucleotide-binding protein G(T) subunit gamma-T1 [K04548]
* GNGT2 (136138838): guanine nucleotide-binding protein G(I)/G(S)/G(O) subunit gamma-T2 [K04549]
* GABBR2 (136124338): gamma-aminobutyric acid type B receptor [K04615]
* GABBR1 (136129500): gamma-aminobutyric acid type B receptor [K04615]
* GNAI3 (136123316): guanine nucleotide-binding protein G(i) subunit alpha [K04630]
* GNAI1 (136128094): guanine nucleotide-binding protein G(i) subunit alpha [K04630]
* GNAI2 (136129120): guanine nucleotide-binding protein G(i) subunit alpha [K04630]
* GNAS (136134396): guanine nucleotide-binding protein G(s) subunit alpha [K04632]
* 136134397: guanine nucleotide-binding protein G(s) subunit alpha [K04632]
* CACNA1B (136124518): voltage-dependent calcium channel N type alpha-1B [K04849]
* KCNJ3 (136125694): potassium inwardly-rectifying channel subfamily J member 3 [K04997]
* KCNJ5 (136126676): potassium inwardly-rectifying channel subfamily J member 5 [K04999]
* KCNJ6 (136122356): potassium inwardly-rectifying channel subfamily J member 6 [K05000]
* KCNJ9 (136126817): potassium inwardly-rectifying channel subfamily J member 9 [K05002]
* GABRA5 (136119228): gamma-aminobutyric acid receptor subunit alpha [K05175]
* GABRA1 (136121508): gamma-aminobutyric acid receptor subunit alpha [K05175]
* GABRA6 (136121682): gamma-aminobutyric acid receptor subunit alpha [K05175]
* GABRA2 (136123896): gamma-aminobutyric acid receptor subunit alpha [K05175]
* GABRA4 (136123915): gamma-aminobutyric acid receptor subunit alpha [K05175]
* GABRA3 (136143067): gamma-aminobutyric acid receptor subunit alpha [K05175]
* GABRB3 (136117974): gamma-aminobutyric acid receptor subunit beta [K05181]
* GABRB2 (136119951): gamma-aminobutyric acid receptor subunit beta [K05181]
* GABRB1 (136123103): gamma-aminobutyric acid receptor subunit beta [K05181]
* GABRD (136129085): gamma-aminobutyric acid receptor subunit delta [K05184]
* GABRE (136142882): gamma-aminobutyric acid receptor subunit epsilon [K05185]
* GABRG3 (136118820): gamma-aminobutyric acid receptor subunit gamma [K05186]
* GABRG2 (136121309): gamma-aminobutyric acid receptor subunit gamma [K05186]
* GABRG1 (136123956): gamma-aminobutyric acid receptor subunit gamma [K05186]
* GABRP (136121067): gamma-aminobutyric acid receptor subunit pi [K05189]
* GABRR3 (136122065): gamma-aminobutyric acid receptor subunit rho-3 [K05190]
* GABRQ (136142950): gamma-aminobutyric acid receptor subunit theta [K05192]
* GNB3 (136130636): guanine nucleotide-binding protein G(I)/G(S)/G(T) subunit beta-3 isoform X1 [K07825]
* GNG2 (136118260): guanine nucleotide-binding protein G(I)/G(S)/G(O) subunit gamma-2 [K07826]
* ADCY1 (136128092): adenylate cyclase 1 [K08041; EC 4.6.1.1]
* ADCY2 (136121362): adenylate cyclase 2 [K08042; EC 4.6.1.1]
* ADCY3 (136133971): adenylate cyclase 3 [K08043; EC 4.6.1.1]
* ADCY4 (136119154): adenylate cyclase 4 [K08044; EC 4.6.1.1]
* ADCY5 (136122921): adenylate cyclase 5 [K08045; EC 4.6.1.1]
* ADCY6 (136131503): adenylate cyclase 6 [K08046; EC 4.6.1.1]
* ADCY7 (136140403): adenylate cyclase 7 [K08047; EC 4.6.1.1]
* ADCY8 (136137279): adenylate cyclase 8 [K08048; EC 4.6.1.1]
* ADCY9 (136134798): adenylate cyclase 9 [K08049; EC 4.6.1.1]
* GRK6 (136121435): G protein-coupled receptor kinase [K08291; EC 2.7.11.16]
* GRK5 (136135885): G protein-coupled receptor kinase [K08291; EC 2.7.11.16]
* PDE4D (136119965): cAMP-specific phosphodiesterase 4 [K13293; EC 3.1.4.53]
* PDE4A (136120072): cAMP-specific phosphodiesterase 4 [K13293; EC 3.1.4.53]
* PDE4C (136120084): cAMP-specific phosphodiesterase 4 [K13293; EC 3.1.4.53]
* PDE4B (136129561): cAMP-specific phosphodiesterase 4 [K13293; EC 3.1.4.53]
* PDE3B (136126524): cGMP-inhibited 3',5'-cyclic phosphodiesterase B [K13296; EC 3.1.4.17]
* PDE11A (136125331): dual 3',5'-cyclic-AMP and -GMP phosphodiesterase 11 [K13298; EC 3.1.4.17, 3.1.4.35]
* PDE1A (136125866): calcium/calmodulin-dependent 3',5'-cyclic nucleotide phosphodiesterase [K13755; EC 3.1.4.17]
* PDE1C (136128595): calcium/calmodulin-dependent 3',5'-cyclic nucleotide phosphodiesterase [K13755; EC 3.1.4.17]
* PDE1B (136131544): calcium/calmodulin-dependent 3',5'-cyclic nucleotide phosphodiesterase [K13755; EC 3.1.4.17]
* SLC32A1 (136135593): solute carrier family 32 (vesicular inhibitory amino acid transporter) [K15015]
* PDE2A (136126799): cGMP-dependent 3',5'-cyclic phosphodiesterase [K18283; EC 3.1.4.17]
* PDE7B (136131966): high affinity cAMP-specific 3',5'-cyclic phosphodiesterase 7 [K18436; EC 3.1.4.53]
* PDE7A (136136967): high affinity cAMP-specific 3',5'-cyclic phosphodiesterase 7 [K18436; EC 3.1.4.53]
* PDE8A (136118884): high affinity cAMP-specific and IBMX-insensitive 3',5'-cyclic phosphodiesterase 8 [K18437; EC 3.1.4.53]
* PDE8B (136120923): high affinity cAMP-specific and IBMX-insensitive 3',5'-cyclic phosphodiesterase 8 [K18437; EC 3.1.4.53]
* PDE10A (136132320): cAMP and cAMP-inhibited cGMP 3',5'-cyclic phosphodiesterase 10 [K18438; EC 3.1.4.17, 3.1.4.35]
* PDE3A (136130605): cGMP-inhibited 3',5'-cyclic phosphodiesterase A [K19021; EC 3.1.4.17]
* PRKCB (136134693): classical protein kinase C beta type [K19662; EC 2.7.11.13]
* PRKCG (136141461): classical protein kinase C gamma type [K19663; EC 2.7.11.13]

Name of this pathway: Morphine addiction - Phocoena phocoena (harbor porpoise)
KEGG pathway pphc05032
Class: Human Diseases > Substance dependence
